Triglyceride catabolism

Organism: Dictyostelium discoideum
Source: Reactome R-DDI-163560; GO: triglyceride catabolic process (GO:0019433)

Inferred computationally, by protein orthology, from the curated human pathway; names of forms and residue numbers follow that pathway's proteins.

Parent pathway: Triglyceride metabolism

Evidence (PubMed): 15337753, 10940339, 12364542

Steps:

Step 1: Gly-3-P+FAD->DHAP+FADH2 (catalyzed by mitochondrial Gly-Phos dehydrogenase)
Reaction: G3P + FAD -> DHAP + FADH2
Location: mitochondrial matrix
Enzyme or catalyst: GPD2 (DDB_G0283951) [mitochondrial inner membrane], glycerol-3-phosphate dehydrogenase (quinone) activity (EC 1.1.5.3)
Where:
  G3P = sn-glycerol 3-phosphate(2-)
  DHAP = glycerone phosphate(2-)
Evidence (PubMed): 7821823, 8163052, 8687421

Genes (1): DDB_G0283951